4 hydroxyphenylacetate catabolism in Cellulophaga algicola DSM 14237
Subsystem of EMBL GEMs Cellulophaga algicola DSM 14237, a genome-scale metabolic model of Cellulophaga algicola DSM 14237. It holds 8 reactions and 4 genes.
The model file names no subsystems; reactions are grouped by the subsystem or pathway that their identifiers have in BiGG, VMH, KEGG or MetaCyc, so a group may be only a fragment of its pathway.

- FADH2 + O2 + 4-Hydroxyphenylacetate → FAD + H2O + 3-4-Dihydroxyphenylacetate in the cytosol. 4 hydroxyphenylacetate 3 monooxygenase FADH2 (EC 1.14.14.9), encoded by WP_013550016.1.
- O2 + 3-4-Dihydroxyphenylacetate → H+ + 2-Hydroxy-5-carboxymethylmuconate-Semialdehyde in the cytosol. 3 4 dihydroxyphenylacetate 2 3 dioxygenase (EC 1.13.11.15), encoded by WP_013551699.1.
- H2O + NAD+ + 2-Hydroxy-5-carboxymethylmuconate-Semialdehyde → 2 H+ + NADH + 5-Carboxymethyl-2-hydroxymuconate in the cytosol. 4 carboxy 2 hydroxymuconate 6 semialdehyde dehydrogenase (EC 1.2.1.60), no gene assigned.
- 5-Carboxymethyl-2-hydroxymuconate → 5-Carboxy-2-oxohept-3-enedioate in the cytosol. 5 carboxymethyl 2 hydroxymuconate delta isomerase (EC 5.3.3.10), encoded by WP_013550522.1.
- H+ + 5-Carboxy-2-oxohept-3-enedioate → CO2 + 2-Hydroxyhepta-2-4-dienedioate in the cytosol. 5 carboxy 2 oxohept 3 enedioate decarboxylation, encoded by WP_013551081.1.
- H2O + 2-Hydroxyhepta-2-4-dienedioate → 4-Hydroxy-2-ketopimelate in the cytosol. 2hh24dd hydratase, no gene assigned.
- 4-Hydroxy-2-ketopimelate → Pyruvate + Succinic semialdehyde in the cytosol. 4h2kpi Lyase (EC 4.1.2.52), no gene assigned.
- H+ + NADH + O2 + 4-Hydroxyphenylacetate → H2O + NAD+ + 3-4-Dihydroxyphenylacetate in the cytosol. 4 hydroxyphenylacetate 3 monooxygenase nadh (EC 1.14.14.9), encoded by WP_013550016.1.

Genes: WP_013550016.1, WP_013550522.1, WP_013551699.1, WP_013551081.1